Organism: Chionoecetes opilio. Proteins placed by automatic annotation (unreviewed entries).

Other members. Genes: ass1 (GWK47_036176, A0A8J4YSF4)

Pathway: urea cycle (nitrogen metabolism) in Chionoecetes opilio.
